Polypeptide chain elongation in Magnusiomyces paraingens

Class: Protein biosynthesis. Proteins placed by automatic annotation (unreviewed entries).

Member. Genes: SAPINGB_P006276 (A0A5E8C5A3)
  ATP + H2O = ADP + phosphate + H(+) [RHEA:13065]
Other members. Genes: MEF1 (SAPINGB_P003282, A0A5E8BJZ5)
